Pathway: Wnt signaling pathway - Cryptotermes secundus (drywood termite)
KEGG pathway csec04310
Organism: Cryptotermes secundus (drywood termite) (Eukaryotes > Animals > Insects > other Insecta)
Genes are placed on KEGG's reference pathway by orthology. The organism may not use every step.
Class: Environmental Information Processing > Signal transduction

Interactions and regulation (reference wiring, genes placed by orthology)
- Key: -> activation, -| inhibition, => induced expression, =| repressed expression, --- binding, -+- dissociation, ..> indirect effect, -/- lost interaction, ... state change.
- por -> Wnt6 group (Wnt6, Wnt2, Wnt4, Wnt10, 111864514 [WNT4], 111866769 [WNT5], 111866785 [WNT11], 111867320 [WNT16], 111861258 [WNT1])
- Wnt6 group -> fz2 group (fz2, fz, 111874658 [FZD4], 111874670 [FZD9_10]); 111867713 [LRP5_6]
- 111867713 [LRP5_6] --- fz2 group
- fz2 group ..> dsh
- dsh -| sgg
- dsh --- CkIIalpha/CkIIbeta
- sgg --- 111875434 [FRAT2]
- sgg -| arm (phosphorylation)
- 111875434 [FRAT2] --- dsh
- arm -> pan
- pan => Myc; Jra; 111861374 [CCND2]/111865733 [CCND2]
- 111866143 [NOTUM] -| Wnt6 group
- 111873202 [SFRP5] -| Wnt6 group; fz2 group
- Pka-C1 --- Psn
- Pka-C1 -| sgg
- Pka-C1 phosphorylates arm
- Psn -> arm
- CkIalpha --- Axn; arm
- Axn --- dco; dsh; sgg; 111871273 [APC]; arm
- 111871273 [APC] --- arm; dsh
- 111865712 [LZTS2] -| arm
- 111862208 [MAP3K7] phosphorylates nmo
- nmo -| pan (phosphorylation)
- Sirt1 -| arm
- pont --- pan; arm
- Med -> pan
- nej --- pan
- shf -| Wnt6 group
- 111871871 [BAMBI] -> 111867713 [LRP5_6]; fz2 group (binding/association)
- 111871871 [BAMBI] -> dsh
- 111874687 [APCDD1] -| Wnt6 group; 111867713 [LRP5_6]
- nkd -> dsh
- nkd -| dsh
- dsh ..> RhoL/Mtl/Rac1
- dsh --- Vang; 111870818 [PRICKLE]
- 111870818 [PRICKLE] --- Vang
- RhoL/Mtl/Rac1 -> bsk
- 111871273 [APC] --- SkpA
- SkpA --- ebi
- ebi --- 111871273 [APC]
- ebi ubiquitinates arm
- 111861540 [SIAH1] group (111861540 [SIAH1], 111861751 [SIAH1], 111862225 [SIAH1], 111862459 [SIAH1], 111865459 [SIAH1], 111865590 [SIAH1], 111865840 [SIAH1], 111866442 [SIAH1], 111866447 [SIAH1], 111866452 [SIAH1], 111866453 [SIAH1], 111866454 [SIAH1], 111866455 [SIAH1], 111866458 [SIAH1], 111866459 [SIAH1], 111866461 [SIAH1], 111866465 [SIAH1], 111866467 [SIAH1], 111866797 [SIAH1], 111868246 [SIAH1], 111868256 [SIAH1], 111868945 [SIAH1], 111869628 [SIAH1], 111870726 [SIAH1], 111871045 [SIAH1], 111871557 [SIAH1], 111871897 [SIAH1], 111872642 [SIAH1], 111872760 [SIAH1], 111873183 [SIAH1], 111873307 [SIAH1], 111873310 [SIAH1], 111874232 [SIAH1], 111875167 [SIAH1], 117282406 [SIAH1], 117282472 [SIAH1], 117282511 [SIAH1]) --- 111865300 [CACYBP]; arm
- 111865300 [CACYBP] --- SkpA
- slmb ubiquitinates arm
- slmb --- SkpA
- SkpA --- Cul1
- Cul1 --- Roc1a
- CtBP -| pan
- 111864706 [GRO]/111865575 [GRO] -| pan
- p120ctn -| pan
- 111863512 [RHOA]/111873155 [RHOA]/111873160 [RHOA] ..> bsk
- 111863512 [RHOA]/111873155 [RHOA]/111873160 [RHOA] -+- DAAM
- DAAM --- dsh
- 111866785 [WNT11] -> fz2 group
- fz2 group --- dlp; 111868683 [ROR1]/111870603 [ROR1]; 111867938 [RYK]/111870520 [RYK]
- 111866769 [WNT5] -> fz2 group
- fz2 group ..> norpA/Plc21C
- norpA/Plc21C is linked to CaMKII, 111863653 [PPP3C]/111872721 [PPP3R] and Pkc53E via Calcium cation

Genes
- por (111863242): protein-serine O-palmitoleoyltransferase porcupine isoform X1 [K00181; EC 2.3.1.250]
- 111861258: protein wingless [K03209]
- 111864514: protein Wnt-1-like [K00408]
- 111866769: protein Wnt-5b isoform X2 [K00444]
- Wnt6 (111861269): protein Wnt-6 [K00445]
- Wnt2 (111868950): protein Wnt-7b [K00572]
- Wnt4 (111861257): protein Wnt-4 isoform X2 [K01064]
- Wnt10 (111861255): protein Wnt-10a [K01357]
- 111866785: protein Wnt-11b-2 [K01384]
- 111867320: protein Wnt-16 isoform X1 [K01558]
- 111866143: uncharacterized protein LOC111866143 [K19882; EC 3.1.1.98]
- shf (111863585): protein shifted isoform X1 [K01691]
- 111873202: secreted frizzled-related protein 5 isoform X1 [K02222]
- rk (111874964): leucine-rich repeat-containing G-protein coupled receptor 5 [K08399]
- fz (111870939): frizzled-2 [K02432]
- 111874658: frizzled-4 [K02354]
- fz2 (111862450): frizzled-2 [K02375]
- 111874670: frizzled-10 isoform X1 [K02842]
- 111867713: LOW QUALITY PROTEIN: low-density lipoprotein receptor-related protein 6 [K03068]
- 111871871: uncharacterized protein LOC111871871 isoform X1 [K10162]
- 111874687: protein APCDD1-like isoform X1 [K25812]
- dco (111873129): casein kinase I isoform X1 [K08960; EC 2.7.11.1]
- dsh (111865377): segment polarity protein dishevelled homolog DVL-3 isoform X1 [K02353]
- 111875434: uncharacterized protein LOC111875434 [K03096]
- CkIIalpha (111875673): casein kinase II subunit alpha isoform X1 [K03097; EC 2.7.11.1]
- CkIIbeta (111868875): casein kinase II subunit beta [K03115]
- nkd (111875451): uncharacterized protein LOC111875451 [K03213]
- sgg (111863303): glycogen synthase kinase-3 beta isoform X1 [K03083; EC 2.7.11.26]
- arm (111868197): armadillo segment polarity protein isoform X1 [K02105]
- Axn (111875413): axin isoform X1 [K02157]
- 111871273: uncharacterized protein LOC111871273 isoform X3 [K02085]
- CkIalpha (111868180): casein kinase I isoform X1 [K08957; EC 2.7.11.1]
- pan (111867222): protein pangolin, isoforms A/H/I/S isoform X1 [K04491]
- 111865712: leucine zipper putative tumor suppressor 2 homolog [K26471]
- Cby (111873327): protein chibby homolog 1 [K23402]
- 111866703: colorectal mutant cancer protein isoform X1 [K26734]
- Sirt1 (111868517): NAD-dependent protein deacetylase sirtuin-1 isoform X1 [K11411; EC 2.3.1.286]
- CtBP (111873834): C-terminal-binding protein [K04496; EC 1.1.1.428]
- 111864706: protein groucho isoform X1 [K04497]
- 111865575: transducin-like enhancer protein 4 [K04497]
- p120ctn (111861883): catenin delta-2 isoform X1 [K23491]
- nej (111870880): CREB-binding protein [K04498; EC 2.3.1.48]
- pont (111868461): ruvB-like 1 [K04499; EC 5.6.2.4]
- Med (111867391): mothers against decapentaplegic homolog 4 isoform X1 [K04501]
- Smox (111874589): mothers against decapentaplegic homolog 3 isoform X2 [K23605]
- 111862208: mitogen-activated protein kinase kinase kinase 7 isoform X1 [K04427; EC 2.7.11.25]
- nmo (111875250): serine/threonine-protein kinase NLK [K04468; EC 2.7.11.24]
- Myc (111868630): transcriptional regulator Myc-A isoform X1 [K04377]
- Jra (111864826): transcription factor AP-1 [K04448]
- 111861374: G1/S-specific cyclin-D2 [K10151]
- 111865733: G1/S-specific cyclin-D2 [K10151]
- Ccn (111871412): CCN family member 2 [K22471]
- Psn (111862318): presenilin homolog isoform X1 [K04505; EC 3.4.23.-]
- Pka-C1 (111873749): cAMP-dependent protein kinase catalytic subunit 1 [K04345; EC 2.7.11.11]
- 111861540: E3 ubiquitin-protein ligase SIAH1A [K04506; EC 2.3.2.27]
- 111861751: E3 ubiquitin-protein ligase SIAH1A [K04506; EC 2.3.2.27]
- 111862225: E3 ubiquitin-protein ligase Siah1 [K04506; EC 2.3.2.27]
- 111862459: E3 ubiquitin-protein ligase Siah1 [K04506; EC 2.3.2.27]
- 111865459: E3 ubiquitin-protein ligase sina [K04506; EC 2.3.2.27]
- 111865590: putative E3 ubiquitin-protein ligase SINAT1 [K04506; EC 2.3.2.27]
- 111865840: probable E3 ubiquitin-protein ligase sinah [K04506; EC 2.3.2.27]
- 111866442: E3 ubiquitin-protein ligase SIAH1B [K04506; EC 2.3.2.27]
- 111866447: E3 ubiquitin-protein ligase SIAH1 [K04506; EC 2.3.2.27]
- 111866452: uncharacterized protein LOC111866452 [K04506; EC 2.3.2.27]
- 111866453: E3 ubiquitin-protein ligase sina-like isoform X1 [K04506; EC 2.3.2.27]
- 111866454: E3 ubiquitin-protein ligase siah-1 [K04506; EC 2.3.2.27]
- 111866455: E3 ubiquitin-protein ligase DIS1 [K04506; EC 2.3.2.27]
- 111866458: E3 ubiquitin-protein ligase siah-1 [K04506; EC 2.3.2.27]
- 111866459: E3 ubiquitin-protein ligase siah-1-like isoform X1 [K04506; EC 2.3.2.27]
- 111866461: E3 ubiquitin-protein ligase SIAH1A [K04506; EC 2.3.2.27]
- 111866465: E3 ubiquitin-protein ligase sina [K04506; EC 2.3.2.27]
- 111866467: E3 ubiquitin-protein ligase SIAH1B-like [K04506; EC 2.3.2.27]
- 111866797: E3 ubiquitin-protein ligase Siah1 [K04506; EC 2.3.2.27]
- 111868246: E3 ubiquitin-protein ligase SIAH1A [K04506; EC 2.3.2.27]
- 111868256: E3 ubiquitin-protein ligase sina [K04506; EC 2.3.2.27]
- 111868945: E3 ubiquitin-protein ligase SIAH1A [K04506; EC 2.3.2.27]
- 111869628: E3 ubiquitin-protein ligase sina [K04506; EC 2.3.2.27]
- 111870726: E3 ubiquitin-protein ligase sina-like [K04506; EC 2.3.2.27]
- 111871045: E3 ubiquitin-protein ligase sina [K04506; EC 2.3.2.27]
- 111871557: E3 ubiquitin-protein ligase Siah1 isoform X1 [K04506; EC 2.3.2.27]
- 111871897: E3 ubiquitin-protein ligase SIAH1A isoform X1 [K04506; EC 2.3.2.27]
- 111872642: E3 ubiquitin-protein ligase SIAH1 [K04506; EC 2.3.2.27]
- 111872760: E3 ubiquitin-protein ligase SIAH1B [K04506; EC 2.3.2.27]
- 111873183: E3 ubiquitin-protein ligase SIAH1A [K04506; EC 2.3.2.27]
- 111873307: E3 ubiquitin-protein ligase Siah1 isoform X1 [K04506; EC 2.3.2.27]
- 111873310: E3 ubiquitin-protein ligase SIAH1B isoform X1 [K04506; EC 2.3.2.27]
- 111874232: E3 ubiquitin-protein ligase SIAH1A-like [K04506; EC 2.3.2.27]
- 111875167: E3 ubiquitin-protein ligase SIAH1B [K04506; EC 2.3.2.27]
- 117282406: E3 ubiquitin-protein ligase SIAH1B-like [K04506; EC 2.3.2.27]
- 117282472: E3 ubiquitin-protein ligase sina-like [K04506; EC 2.3.2.27]
- 117282511: E3 ubiquitin-protein ligase SIAH1A-like [K04506; EC 2.3.2.27]
- 111865300: calcyclin-binding protein [K04507]
- SkpA (111870551): S-phase kinase-associated protein 1 [K03094]
- ebi (111865467): F-box-like/WD repeat-containing protein TBL1XR1 [K04508]
- slmb (111861980): F-box/WD repeat-containing protein 1A isoform X1 [K03362]
- Cul1 (111864182): cullin-1 [K03347]
- Roc1a (111870542): RING-box protein 1A [K03868; EC 2.3.2.32]
- stan (111862522): protocadherin-like wing polarity protein stan isoform X1 [K04600]
- Vang (111865571): vang-like protein 2 isoform X1 [K04510]
- 111870818: protein prickle isoform X1 [K04511]
- dgo (111867780): uncharacterized protein LOC111867780 [K21435]
- DAAM (111871209): disheveled-associated activator of morphogenesis 1 [K04512]
- 111863512: ras-like GTP-binding protein Rho1 [K04513]
- 111873155: ras-like GTP-binding protein RHO [K04513]
- 111873160: ras-like GTP-binding protein Rho1 [K04513]
- RhoL (111867305): ras-like GTP-binding protein RhoL isoform X1 [K04392]
- Mtl (111867426): ras-related C3 botulinum toxin substrate 1 [K04392]
- Rac1 (111873428): ras-related protein Rac1 [K04392]
- bsk (111871173): stress-activated protein kinase JNK [K04440; EC 2.7.11.24]
- dlp (111864872): glypican-6 [K08110]
- 111868683: inactive tyrosine-protein kinase transmembrane receptor ROR1 [K05122; EC 2.7.10.1]
- 111870603: BDNF/NT-3 growth factors receptor isoform X1 [K05122; EC 2.7.10.1]
- 111867938: tyrosine-protein kinase Dnt [K05128; EC 2.7.10.1]
- 111870520: tyrosine-protein kinase Dnt [K05128; EC 2.7.10.1]
- norpA (111862257): 1-phosphatidylinositol 4,5-bisphosphate phosphodiesterase isoform X1 [K05858; EC 3.1.4.11]
- Plc21C (111869182): 1-phosphatidylinositol 4,5-bisphosphate phosphodiesterase classes I and II isoform X1 [K05858; EC 3.1.4.11]
- CaMKII (111869317): calcium/calmodulin-dependent protein kinase type II delta chain isoform X2 [K04515; EC 2.7.11.17]
- 111863653: serine/threonine-protein phosphatase 2B catalytic subunit 3 [K04348; EC 3.1.3.16]
- 111872721: calcineurin subunit [K06268]
- Pkc53E (111868595): protein kinase C, brain isozyme isoform X1 [K02677; EC 2.7.11.13]
